Lysosome - Aspergillus puulaauensis
KEGG pathway apuu04142
Organism: Aspergillus puulaauensis (Eukaryotes > Fungi > Ascomycetes > Eurotiomycetes)
The steps and any description are KEGG's general ones. This genome's genes are matched to them by orthology.
Class: Cellular Processes > Transport and catabolism

[Genes]
* FAB1 (APUU_41365A): 1-phosphatidylinositol-3-phosphate 5-kinase [K00921; EC 2.7.1.150]
* TGL1 (APUU_70972S): cholesterol esterase [K01052; EC 3.1.1.13]
* APUU_30299A: uncharacterized protein [K01074; EC 3.1.2.22]
* APUU_31740S: uncharacterized protein [K01186; EC 3.2.1.18]
* APUU_40009A: uncharacterized protein [K01186; EC 3.2.1.18]
* APUU_12210S: uncharacterized protein [K01192; EC 3.2.1.25]
* APUU_21371S: uncharacterized protein [K01192; EC 3.2.1.25]
* APUU_21963S: uncharacterized protein [K01192; EC 3.2.1.25]
* APUU_31426S: uncharacterized protein [K01192; EC 3.2.1.25]
* APUU_10176S: uncharacterized protein [K01195; EC 3.2.1.31]
* APUU_40829A: uncharacterized protein [K01195; EC 3.2.1.31]
* SED1 (APUU_20891A): tripeptidyl-peptidase Sed1 [K01279; EC 3.4.14.9]
* SED4 (APUU_30508S): vesicle formation at the endoplasmic reticulum [K01279; EC 3.4.14.9]
* SED2 (APUU_80775A): tripeptidyl-peptidase Sed2 [K01279; EC 3.4.14.9]
* APUU_31230S: uncharacterized protein [K01565; EC 3.10.1.1]
* VMA13 (APUU_50526A): V-type H+-transporting ATPase subunit H [K02144]
* VMA1 (APUU_41553A): H(+)-transporting V1 sector ATPase subunit A [K02145; EC 7.1.2.2]
* VMA6 (APUU_30343S): V-type H+-transporting ATPase subunit d [K02146]
* VMA2 (APUU_51258S): V-type H+-transporting ATPase subunit B [K02147]
* VMA5 (APUU_50545S): V-type H+-transporting ATPase subunit C [K02148]
* VMA8 (APUU_12049S): V-type H+-transporting ATPase subunit D [K02149]
* VMA4 (APUU_10408A): V-type H+-transporting ATPase subunit E [K02150]
* VMA7 (APUU_10893A): V-type H+-transporting ATPase subunit F [K02151]
* APUU_31572A: uncharacterized protein [K02152]
* VMA9 (APUU_10880A): V-type H+-transporting ATPase subunit e [K02153]
* APUU_10314S: V-type H+-transporting ATPase subunit a [K02154]
* VPH1_1 (APUU_40966A): V-type H+-transporting ATPase subunit a [K02154]
* VMA3 (APUU_30434A): V-type H+-transporting ATPase 16kDa proteolipid subunit [K02155]
* VMA11 (APUU_71014A): V-type H+-transporting ATPase 16kDa proteolipid subunit [K02155]
* VMA16 (APUU_80328S): V-type H+-transporting ATPase 21kDa proteolipid subunit [K03661]
* APUU_70668S: uncharacterized protein [K04646]
* TOR1 (APUU_11027S): phosphatidylinositol kinase-related protein kinase Tor1 [K07203; EC 2.7.11.1]
* APUU_70910A: uncharacterized protein [K07204]
* APUU_12069S: uncharacterized protein [K07897; EC 3.6.5.2]
* APUU_40425A: uncharacterized protein [K07955]
* LST8 (APUU_50376S): TOR complex subunit lst8 [K08266]
* APUU_11519A: uncharacterized protein [K08515]
* MRL1 (APUU_40243A): cation-dependent mannose-6-phosphate receptor [K10089]
* TEL2 (APUU_20815S): telomere binding protein [K11137]
* APUU_80683S: uncharacterized protein [K11824]
* APUU_10987A: uncharacterized protein [K11825]
* APUU_80130S: uncharacterized protein [K11826]
* APS2 (APUU_11271S): AP-2 complex subunit sigma [K11827]
* HEX1 (APUU_21712S): woronin body major protein [K12373; EC 3.2.1.52]
* APUU_31735A: uncharacterized protein [K12373; EC 3.2.1.52]
* APUU_20932A: uncharacterized protein [K12385]
* BTN1 (APUU_51199S): battenin [K12389]
* APL4 (APUU_60438S): clathrin associated protein complex large subunit [K12391]
* APL2 (APUU_30498A): beta-adaptin [K12392]
* APM1 (APUU_70362S): AP-1 complex subunit mu-1-iike [K12393]
* APUU_80213S: uncharacterized protein [K12394]
* APL5 (APUU_60539A): AP-3 complex subunit delta [K12396]
* APUU_41010A: uncharacterized protein [K12398]
* APS3 (APUU_40861S): sigma-adaptin 3A [K12399]
* APUU_41090A: uncharacterized protein [K12404]
* APUU_40790A: uncharacterized protein [K13289; EC 3.4.16.5]
* AVT3 (APUU_70675A): neutral amino acid transporter [K14209]
* APUU_80083S: uncharacterized protein [K14209]
* APUU_21014A: uncharacterized protein [K15014]
* GTR1 (APUU_70363A): Ras-related GTP-binding protein A/B [K16185]
* VPS26 (APUU_60233S): vacuolar protein sorting-associated protein 26 [K18466]
* VPS29 (APUU_50368S): vacuolar protein sorting-associated protein 29 [K18467]
* VPS35 (APUU_30907A): vacuolar protein sorting-associated protein 35 [K18468]
* APUU_40940A: uncharacterized protein [K19525]
* APUU_20870S: uncharacterized protein [K20179]
* APUU_12231S: uncharacterized protein [K20180]
* APUU_20595A: uncharacterized protein [K20181]
* APUU_20816A: uncharacterized protein [K20182]
* VAM6 (APUU_70230S): vacuolar morphogenesis protein 6 [K20183]
* VPS41 (APUU_30990A): vacuolar protein sorting-associated protein 41 [K20184]
* APUU_11158A: uncharacterized protein [K20403]
* APUU_31525A: uncharacterized protein [K20456]
* APUU_31460S: uncharacterized protein [K20463]
* FIG4 (APUU_20344A): phosphatidylinositol 3,5-bisphosphate 5-phosphatase [K22913; EC 3.1.3.-]
* RAV1 (APUU_11310S): regulator of (H+)-ATPase in vacuolar membrane [K24155]
